Toll-like receptor 9 (TLR9, UniProt Q5I2M5)

Organism: Bos taurus

Regulation
CpG-DNA  activates (+) Toll-like receptor 9
Toll-like receptor 9 activates (+) MYD88,IRAK (myddosome)

Function
Key component of innate and adaptive immunity. TLRs (Toll-like receptors) control host immune response against pathogens through recognition of molecular patterns specific to microorganisms. TLR9 is a nucleotide-sensing TLR which is activated by unmethylated cytidine-phosphate-guanosine (CpG) dinucleotides. Acts via MYD88 and TRAF6, leading to NF-kappa-B activation, cytokine secretion and the inflammatory response. Upon CpG stimulation, induces B-cell proliferation, activation, survival and antibody production (By similarity).